D-erythroascorbate biosynthesis in Ophiocordyceps sinensis

Class: Cofactor biosynthesis. Proteins placed by automatic annotation (unreviewed entries).

Sub-pathway: dehydro-D-arabinono-1,4-lactone from D-arabinose
Step 2 of 2: D-arabinono-1,4-lactone oxidase (EC 1.1.3.37). Genes: G6O67_001856 (A0A8H4PT23)
  D-arabinono-1,4-lactone + O2 = dehydro-D-arabinono-1,4-lactone + H2O2 + H(+) [RHEA:23756]
